# Cagra.4395s0161 targets

Organism: Capsella grandiflora
Source: PlantRegMap
Method: promoter scan with the factor's binding motif, no further support

Genes with the motif in their promoter (137):
Cagra.0821s0004, Cagra.4894s0029, Cagra.1961s0001, Cagra.0686s0027, Cagra.12215s0002, Cagra.6617s0008, Cagra.2179s0001, Cagra.6748s0002, Cagra.2093s0005, Cagra.1508s0097, Cagra.0380s0036, Cagra.0080s0006, Cagra.7607s0001, Cagra.21579s0001, Cagra.0686s0068, Cagra.3356s0040, Cagra.4082s0034, Cagra.4273s0002, Cagra.5641s0069, Cagra.3527s0068, Cagra.10304s0009, Cagra.0147s0056, Cagra.1262s0002, Cagra.2248s0017, Cagra.0686s0028,
Cagra.25006s0001, Cagra.1681s0012, Cagra.28200s0001, Cagra.2044s0002, Cagra.4395s0071, Cagra.1148s0001, Cagra.6617s0011, Cagra.1961s0041, Cagra.0349s0004, Cagra.1517s0029, Cagra.1226s0083, Cagra.1004s0003, Cagra.1517s0028, Cagra.4686s0010, Cagra.6981s0005, Cagra.3427s0005, Cagra.2515s0041, Cagra.0649s0003, Cagra.3782s0008, Cagra.2350s0037, Cagra.4395s0182, Cagra.2771s0006, Cagra.2864s0004, Cagra.3527s0064, Cagra.5476s0006,
Cagra.17899s0003, Cagra.0998s0009, Cagra.8287s0003, Cagra.0263s0022, Cagra.3348s0005, Cagra.2026s0015, Cagra.0839s0004, Cagra.6617s0010, Cagra.1085s0050, Cagra.0239s0037, Cagra.2471s0004, Cagra.1725s0048, Cagra.2007s0050, Cagra.3501s0026, Cagra.1671s0058, Cagra.3501s0139, Cagra.0568s0160, Cagra.4586s0008, Cagra.2961s0005, Cagra.24786s0002, Cagra.2350s0038, Cagra.1549s0001, Cagra.3160s0003, Cagra.0568s0159, Cagra.2238s0016,
Cagra.0716s0015, Cagra.1681s0011, Cagra.3468s0001, Cagra.0430s0040, Cagra.2238s0015, Cagra.4329s0002, Cagra.2961s0045, Cagra.2552s0027, Cagra.2961s0006, Cagra.1725s0101, Cagra.0736s0036, Cagra.0716s0016, Cagra.0690s0058, Cagra.0380s0055, Cagra.0352s0011, Cagra.23916s0002, Cagra.6652s0002, Cagra.12215s0003, Cagra.0228s0058, Cagra.1013s0027, Cagra.0007s0039, Cagra.7458s0003, Cagra.1013s0061, Cagra.0053s0011, Cagra.1671s0003,
Cagra.2281s0021, Cagra.0450s0003, Cagra.3782s0029, Cagra.1390s0028, Cagra.17899s0004, Cagra.0050s0128, Cagra.1777s0016, Cagra.0686s0050, Cagra.30350s0001, Cagra.1961s0097, Cagra.0114s0043, Cagra.1757s0010, Cagra.0925s0025, Cagra.1427s0001, Cagra.2261s0015, Cagra.6777s0027, Cagra.5650s0005, Cagra.0380s0037, Cagra.3467s0037, Cagra.2350s0075, Cagra.0609s0001, Cagra.3802s0006, Cagra.0050s0127, Cagra.0925s0024, Cagra.1194s0030,
Cagra.1535s0009, Cagra.2281s0022, Cagra.2007s0030, Cagra.0402s0063, Cagra.3782s0031, Cagra.25155s0002, Cagra.1671s0059, Cagra.3501s0050, Cagra.0568s0138, Cagra.5058s0004, Cagra.0450s0004, Cagra.0196s0006
